# 26 > 11 > 3 > 1 > 1 > 2

Organism: Solanum tuberosum
Source: MapMan bin assignment (Mercator4 v7, UniTato)

Genes assigned to this bin (4):
Soltu.DM.01G005530 Soltu.DM.11G019010 Soltu.DM.05G002740 Soltu.DM.10G026630

Identifier: 26.11.3.1.1.2
Parent bin: 26 > 11 > 3 > 1 > 1
